RNA biosynthesis > transcriptional regulation > transcription factor (SRS)
Setaria viridis, MapMan bin assignment (PLAZA 5.0)

Identifier: 15.5.45
Parent bin: RNA biosynthesis > transcriptional regulation

Genes assigned to this bin (6):
- LOC117842586 (protein SHORT INTERNODES 1)
- LOC117848897 (protein SHI RELATED SEQUENCE 2)
- LOC117851606 (protein SHORT INTERNODES 1)
- LOC117857723 (protein LATERAL ROOT PRIMORDIUM 1)
- LOC117859960 (protein SHORT INTERNODES 1)
- Sevir.2G296400
